# Pcp4
Organism: Rattus norvegicus (translated from human by orthology)
Evidence: text mining, prediction, high-throughput screens or automatic expansion of pathway diagrams; not curated as such by hand
Identifier: P63055
Protein name: Calmodulin regulator protein PCP4

Text-mined or predicted regulation:
- A6K0Q2 represses transcription of Pcp4 [ExTRI; PMID 23671666]
- Transcription factors without a cited paper, each regulates transcription of Pcp4: A0A8I5ZMQ8 [ENCODE-proximal, PAZAR, DoRothEA confidence D]; Egr1, Foxa1, Tfap2c [PAZAR, DoRothEA confidence D]; Pdx1, Sox11 [ReMap, DoRothEA confidence D]; Rad21 [ENCODE-proximal]